Organism: Egicoccus halophilus EGI 80432, genome GCF_004300825.1 (Actinomycetota); 6 of 9 orthologous groups of one pathway present.

- SecA, Preprotein translocase subunit SecA (COG0653): ELR47_RS16365 (WP_130650857.1, 997 aa)
- SecE, Preprotein translocase subunit SecE (COG0690): ELR47_RS03050 (WP_130648543.1, 90 aa)
- SecY, Preprotein translocase subunit SecY (COG0201): ELR47_RS03225 (WP_130648577.1, 432 aa)
- Srp, Signal recognition particle GTPase Srp/Ffh (COG0541): ELR47_RS14440 (WP_130650522.1, 492 aa)
- FtsY, Signal recognition particle GTPase FtsY (COG0552): ELR47_RS14450 (WP_130650523.1, 394 aa)
- YidC, Membrane protein insertase Oxa1/YidC/SpoIIIJ (COG0706): ELR47_RS01625 (WP_130648301.1, 364 aa)
Not found in this genome: SecB (COG1952), SecG (COG1314), Oxa1 (COG1422)

Pathway or system: Sec pathway.
